Organism: Aspergillus carbonarius ITEM 5010. Proteins placed by automatic annotation (unreviewed entries).

Other members. Genes: ASPCADRAFT_206050 (A0A1R3RRX7)

Pathway: ergosterol biosynthesis (steroid metabolism) in Aspergillus carbonarius ITEM 5010.
